MapMan bin: Solute transport > carrier-mediated transport > plastidial iron permease (PIC1)
Species: Allium sativum
Database: MapMan bin assignment (PLAZA 5.0)
Identifier: 24.2.24
Parent bin: Solute transport > carrier-mediated transport

Genes assigned to this bin (1):
- Asa6G05536
